A KEGG organism pathway
Organism: Metamycoplasma equirhinis (Prokaryotes > Bacteria > Mycoplasmatota > Metamycoplasma)
Genes are placed on KEGG's reference pathway by orthology. The organism may not use every step.

Genes
JPM7_2080: hypothetical protein [K03111]
JPM7_3950: hypothetical protein [K03111]
recR (JPM7_4180): recombination protein RecR [K06187]
recA (JPM7_3890): protein RecA [K03553]
ruvA (JPM7_3280): Holliday junction ATP-dependent DNA helicase RuvA [K03550]
ruvB (JPM7_3270): Holliday junction ATP-dependent DNA helicase RuvB [K03551; EC 5.6.2.4]
JPM7_3740: hypothetical protein [K03655; EC 5.6.2.4]
recD2 (JPM7_0500): ATP-dependent RecD-like DNA helicase [K03581; EC 3.1.11.5]
dnaE (JPM7_0600): DNA-directed DNA polymerase [K02337; EC 2.7.7.7]
polC (JPM7_5400): DNA polymerase III PolC-type [K03763; EC 2.7.7.7]
dnaN (JPM7_0020): DNA polymerase III subunit beta [K02338; EC 2.7.7.7]
dnaX (JPM7_4200): DNA polymerase III subunit gamma/tau [K02343; EC 2.7.7.7]
holA (JPM7_3580): DNA polymerase III subunit delta [K02340; EC 2.7.7.7]
JPM7_4160: hypothetical protein [K02341; EC 2.7.7.7]

This pathway is Homologous recombination - Metamycoplasma equirhinis.
KEGG pathway meqr03440
Class: Genetic Information Processing > Replication and repair

Homologous recombination (HR) is essential for the accurate repair of DNA double-strand breaks (DSBs), potentially lethal lesions. HR takes place in the late S-G2 phase of the cell cycle and involves the generation of a single-stranded region of DNA, followed by strand invasion, formation of a Holliday junction, DNA synthesis using the intact strand as a template, branch migration and resolution. It is investigated that RecA/Rad51 family proteins play a central role. The breast cancer susceptibility protein Brca2 and the RecQ helicase BLM (Bloom syndrome mutated) are tumor suppressors that maintain genome integrity, at least in part, through HR.
